Oleoresin sesquiterpene volatiles biosynthesis

Organism: Phyllostachys edulis
Source: Plant Reactome R-PED-1119328; GO: sesquiterpene biosynthetic process (GO:0051762)

Inferred computationally, by protein orthology, from the curated rice pathway; names of forms and residue numbers follow that pathway's proteins.

Part of: Secondary metabolism

Steps:

Step 1: trans->(E)-beta-caryophyllene+diphosphate
Reaction: FAPP => PPi + (E)-beta-caryophyllene
Takes place in: plastid stroma
Enzyme or catalyst: Homologues of ent-sandaracopimaradiene synthase (LOC_OS12G30824.1), carbon-oxygen lyase activity, acting on phosphates (EC 4.2.3)
Where:
  FAPP = 2-trans,6-trans-farnesyl diphosphate(3-)
  (E)-beta-caryophyllene = (-)-beta-caryophyllene
  Homologues of ent-sandaracopimaradiene synthase (LOC_OS12G30824.1) = any of PH01000084G1580, PH01000084G1720

Members (2): PH01000084G1580, PH01000084G1720